TRNA-queuosine biosynthesis in Spirochaeta africana DSM 8902

Class: tRNA modification. Proteins placed by automatic annotation (unreviewed entries).

Member: preQ1 synthase (EC 1.7.1.13). Genes: queF (Spiaf_0419, H1NB75)
  7-aminomethyl-7-carbaguanine + 2 NADP(+) = 7-cyano-7-carbaguanine + 2 NADPH + 3 H(+) [RHEA:13409]
Member: tRNA-guanosine(34) preQ1 transglycosylase (EC 2.4.2.29). Genes: tgt (Spiaf_1531, H9UJ97)
  7-aminomethyl-7-carbaguanine + guanosine(34) in tRNA = 7-aminomethyl-7-carbaguanosine(34) in tRNA + guanine [RHEA:24104]
Member: S-adenosylmethionine:tRNA ribosyltransferase-isomerase (EC 2.4.99.17). Genes: queA (Spiaf_1550, H9UJB6)
  7-aminomethyl-7-carbaguanosine(34) in tRNA + S-adenosyl-L-methionine = epoxyqueuosine(34) in tRNA + adenine + L-methionine + 2 H(+) [RHEA:32155]
